A KEGG organism pathway
Organism: Podarcis raffonei (Aeolian wall lizard) (Eukaryotes > Animals > Reptiles > Squamata)
Projected from a reference pathway through KEGG orthologs, so not all of it need apply to this organism.

## Interactions and regulation (reference wiring, genes placed by orthology)
ZNF143/ZNF76 binds HCFC1.
ZNF143/ZNF76 is linked to THAP11 (relation type not given).
HCFC1 induces expression of MMACHC.
MMAB activates Cob(II)alamin by binding.
Cobamide coenzyme activates MMUT.
Cobamide coenzyme binds MMAA.
MMAA binds MMUT.
CBLIF binds Cyanocobalamin/Methylcobalamin/Cobamide coenzyme.
TCN2 binds Cyanocobalamin/Methylcobalamin/Cobamide coenzyme.
TCN2 dissociates from Cyanocobalamin/Methylcobalamin/Cobamide coenzyme.
Hydroxocobalamin/Cyanocobalamin/Methylcobalamin activates MMACHC by binding.
Cob(II)alamin binds MMADHC.
Cob(II)alamin activates MMADHC by binding.
MMADHC changes state to Cob(II)alamin.
[Methionine synthase]-cob(II)alamin activates MTRR by binding.

## Genes
MTR (128410849): methionine synthase isoform X1 [K00548; EC 2.1.1.13]
MTRR (128418088): methionine synthase reductase [K00597; EC 1.16.1.8]
MMAB (128400795): cob(I)alamin adenosyltransferase [K00798; EC 2.5.1.17]
MMUT (128409905): methylmalonyl-CoA mutase [K01847; EC 5.4.99.2]
ABCD4 (128409197): ATP-binding cassette, subfamily D (ALD), member 4 [K05678; EC 7.6.2.8]
MMAA (128421025): GTPase [K07588; EC 3.6.5.-]
128406377: peroxiredoxin-1-like [K13279; EC 1.11.1.24]
PRDX1 (128415875): peroxiredoxin-1 [K13279; EC 1.11.1.24]
CBLIF (128418264): gastric intrinsic factor [K14615]
LMBRD1 (128410234): LMBR1 domain-containing protein 1 [K14617]
MMACHC (128415861): cyanocobalamin reductase (cyanide-eliminating) / alkylcobalamin dealkylase [K14618; EC 1.16.1.6, 2.5.1.151]
TCN2 (128403529): transcobalamin-2 [K14619]
HCFC1 (128405226): host cell factor 1 [K14966]
ZNF143 (128415347): zinc finger protein 143/76 [K20828]
ZNF76 (128416040): zinc finger protein 143/76 [K20828]
THAP11 (128419269): THAP domain-containing protein 11 [K23211]
MMADHC (128422422): cobalamin trafficking protein CblD [K26006]

Name of this pathway: Cobalamin transport and metabolism - Podarcis raffonei (Aeolian wall lizard)
KEGG pathway praf04980
Class: Organismal Systems > Digestive system
